Amino acid metabolism > biosynthesis > aspartate family > aspartate-derived amino acids
Solanum tuberosum, MapMan bin assignment (PLAZA 5.0)

Identifier: 4.1.2.2
Parent bin: Amino acid metabolism > biosynthesis > aspartate family
Child terms with annotated genes: Amino acid metabolism > biosynthesis > aspartate family > aspartate-derived amino acids > aspartate kinase (1); Amino acid metabolism > biosynthesis > aspartate family > aspartate-derived amino acids > aspartate-semialdehyde dehydrogenase (1); Amino acid metabolism > biosynthesis > aspartate family > aspartate-derived amino acids > lysine (5); Amino acid metabolism > biosynthesis > aspartate family > aspartate-derived amino acids > bifunctional homoserine dehydrogenase and aspartate kinase (1); Amino acid metabolism > biosynthesis > aspartate family > aspartate-derived amino acids > homoserine kinase (2); Amino acid metabolism > biosynthesis > aspartate family > aspartate-derived amino acids > methionine (17); Amino acid metabolism > biosynthesis > aspartate family > aspartate-derived amino acids > threonine (2); Amino acid metabolism > biosynthesis > aspartate family > aspartate-derived amino acids > isoleucine (17)

Amino acid metabolism > biosynthesis > aspartate family > aspartate-derived amino acids > aspartate kinase (1):
LOC102596625

Amino acid metabolism > biosynthesis > aspartate family > aspartate-derived amino acids > aspartate-semialdehyde dehydrogenase (1):
- LOC102596301 (aspartate-semialdehyde dehydrogenase)

Amino acid metabolism > biosynthesis > aspartate family > aspartate-derived amino acids > lysine (5):
LOC102593561, PGSC0003DMG400028592, LOC102582563, LOC102581931, LOC102597847

Amino acid metabolism > biosynthesis > aspartate family > aspartate-derived amino acids > bifunctional homoserine dehydrogenase and aspartate kinase (1):
LOC102605445

Amino acid metabolism > biosynthesis > aspartate family > aspartate-derived amino acids > homoserine kinase (2):
- LOC102600638 (homoserine kinase)
- PGSC0003DMG400014663

Amino acid metabolism > biosynthesis > aspartate family > aspartate-derived amino acids > methionine (17):
- ARD (acireductone dioxygenase)
- CGS2 (cystathionine gamma-synthase)
- LOC102581476 (5'-methylthioadenosine/S-adenosylhomocysteine nucleosidase 2-like)
- LOC102588440 (5-methyltetrahydropteroyltriglutamate--homocysteine methyltransferase-like)
- LOC102592458 (probable bifunctional methylthioribulose-1-phosphate dehydratase/enolase-phosphatase E1 1)
- LOC102595383 (homocysteine S-methyltransferase 2-like)
- LOC102595885 (homocysteine S-methyltransferase 2)
- LOC102596204 (methylthioribose-1-phosphate isomerase)
- LOC102598247 (probable bifunctional methylthioribulose-1-phosphate dehydratase/enolase-phosphatase E1 1)
- LOC102599891 (1,2-dihydroxy-3-keto-5-methylthiopentene dioxygenase 1)
- LOC102601157 (methionine S-methyltransferase)
- LOC102601472 (methylthioribose kinase)
- MS (methionine synthase)
- PGSC0003DMG400017891
- PGSC0003DMG400025134
- PGSC0003DMG400029836
- PGSC0003DMG400036103

Amino acid metabolism > biosynthesis > aspartate family > aspartate-derived amino acids > threonine (2):
- TS (threonine synthase)
- LOC102591826 (threonine synthase, chloroplastic-like)

Amino acid metabolism > biosynthesis > aspartate family > aspartate-derived amino acids > isoleucine (17):
- BCAT1 (branched-chain amino acid aminotransferase)
- LOC102581296 (reactive Intermediate Deaminase A, chloroplastic)
- LOC102588606 (acetolactate synthase 1, chloroplastic-like)
- LOC102589744 (methionine gamma-lyase-like)
- LOC102592473 (reactive Intermediate Deaminase A, chloroplastic-like)
- LOC102594064 (acetolactate synthase 2, chloroplastic)
- LOC102594516 (branched-chain-amino-acid aminotransferase 2, chloroplastic-like)
- LOC102595762 (acetolactate synthase 2, chloroplastic-like)
- LOC102595769 (ketol-acid reductoisomerase, chloroplastic)
- LOC102600503 (acetolactate synthase small subunit 1, chloroplastic)
- LOC102601054 (ketol-acid reductoisomerase, chloroplastic-like)
- LOC102601278 (methionine gamma-lyase)
- LOC102602757 (branched-chain-amino-acid aminotransferase 2, chloroplastic-like)
- LOC102603093 (branched-chain-amino-acid aminotransferase 2, chloroplastic-like)
- LOC102606211 (dihydroxy-acid dehydratase, chloroplastic-like)
- PGSC0003DMG400021425
- PGSC0003DMG401011540
